Organism: Segatella hominis. Proteins placed by automatic annotation (unreviewed entries).

Sub-pathway: GDP-L-fucose from GDP-alpha-D-mannose
Step 2 of 2: GDP-L-fucose synthase (EC 1.1.1.271). Genes: fcl (EXN75_14675, A0A4Y8V538), fcl (EXN75_00640, A0A4Y8VVG2)
  GDP-beta-L-fucose + NADP(+) = GDP-4-dehydro-alpha-D-rhamnose + NADPH + H(+) [RHEA:18885]

Pathway: GDP-L-fucose biosynthesis via de novo pathway (nucleotide-sugar biosynthesis) in Segatella hominis.
